1-deoxy-D-xylulose 5-phosphate biosynthesis in Burkholderia multivorans ATCC 17616

Class: Metabolic intermediate biosynthesis. Proteins placed by automatic annotation (unreviewed entries).

Sub-pathway: 1-deoxy-D-xylulose 5-phosphate from D-glyceraldehyde 3-phosphate and pyruvate
Step 1 of 1: 1-deoxy-D-xylulose-5-phosphate synthase (EC 2.2.1.7). Genes: dxs (BMULJ_03696, A0A0H3KK09), dxs (BMULJ_05583, A0A0H3KUU0)
  D-glyceraldehyde 3-phosphate + pyruvate + H(+) = 1-deoxy-D-xylulose 5-phosphate + CO2 [RHEA:12605]
